Cysteine Metabolism in Thermobifida fusca YX
Subsystem of EMBL GEMs Thermobifida fusca YX, a genome-scale metabolic model of Thermobifida fusca YX. It holds 11 reactions and 16 genes.
The model file names no subsystems; reactions are grouped by the subsystem or pathway that their identifiers have in BiGG, VMH, KEGG or MetaCyc, so a group may be only a fragment of its pathway.

reaction | equation | compartment | EC | gene rule | PMID
AMPTASECG: Alanyl aminopeptidase (cys-gly) | Cys-Gly + H2O → L-Cysteine + Glycine | cytosol | 3.4.13.18 | TFU_RS04970 [WP_011291442_1] or pepN [WP_011292627_1] or TFU_RS02505 [WP_016188212_1] | -
CYSDS: Cysteine Desulfhydrase | L-Cysteine + H2O → Hydrogen sulfide + Ammonium + Pyruvate | cytosol | 4.4.1.8 | TFU_RS03170 [WP_011291079_1] | -
CYSS: Cysteine synthase | O-Acetyl-L-serine + Hydrogen sulfide → Acetate + L-Cysteine + H+ | cytosol | 2.5.1.65 | TFU_RS03170 [WP_011291079_1] or TFU_RS11765 [WP_011292791_1] | -
SADT2: Sulfate adenyltransferase | ATP + GTP + H2O + Sulfate → Adenosine 5'-phosphosulfate + GDP + Phosphate + Diphosphate | cytosol | 2.7.7.4 | tuf [WP_011293071_1] or (cysD [WP_011290866_1] and cysN [WP_011290867_1]) | -
ADSK: Adenylyl-sulfate kinase | Adenosine 5'-phosphosulfate + ATP → ADP + H+ + 3'-Phosphoadenylyl sulfate | cytosol | 2.7.1.25 | cysC [WP_011290872_1] or TFU_RS02530 [WP_016188215_1] or (cysD [WP_011290866_1] and cysN [WP_011290867_1]) | -
PAPSR: Phosphoadenylyl-sulfate reductase (thioredoxin) | 3'-Phosphoadenylyl sulfate + Reduced thioredoxin → 2 H+ + Adenosine 3',5'-bisphosphate + Sulfite + Oxidized thioredoxin | cytosol | 1.8.4.8 | trxA [WP_011293526_1] or trxA [WP_016188041_1] or TFU_RS09310 [WP_016188878_1] | -
BPNT: 3',5'-bisphosphate nucleotidase | H2O + Adenosine 3',5'-bisphosphate → AMP + Phosphate | cytosol | 3.1.3.7 | TFU_RS02080 [WP_038043217_1] | -
PAPSR2: Phosphoadenylyl-sulfate reductase (glutaredoxin) | Glutaredoxin (reduced) + 3'-Phosphoadenylyl sulfate → Glutaredoxin (oxidized) + 2 H+ + Adenosine 3',5'-bisphosphate + Sulfite | cytosol | 1.8.4.8 | TFU_RS02635 [WP_011290976_1] | -
SERAT: Serine O-acetyltransferase | Acetyl-CoA + L-Serine ⇌ O-Acetyl-L-serine + Coenzyme A | cytosol | 2.3.1.30 | TFU_RS09750 [WP_011292404_1] | -
SLCYSS: O-acetyl-L-serine sulfhydrylase | O-Acetyl-L-serine + Thiosulfate → Acetate + S-Sulfo-L-cysteine | cytosol | 2.5.1.47 | rho [WP_011292844_1] | -
SCYSSL: S-sulfo-L-cysteine sulfite lyase | 2 Reduced glutathione + S-Sulfo-L-cysteine → L-Cysteine + Oxidized glutathione + H+ + Sulfite | cytosol | - | - | -